Npepl1
Organism: Rattus norvegicus (translated from human by orthology)
Evidence: text mining, prediction, high-throughput screens or automatic expansion of pathway diagrams; not curated as such by hand
Identifier: D4A3E2

Text-mined or predicted regulation:
1. Transcription factors without a cited paper, each regulates transcription of Npepl1: A0A8I5ZMQ8, A6IHU9, Egr1, Foxa1, Foxp1, Gata3, Hnf4a, Mitf, Prdm14, Tfap2c, Zfp263 [PAZAR, DoRothEA confidence D]; E2f2 [RegNetwork, TRED, DoRothEA confidence D]; Esr1 [HOCOMOCO, PAZAR, DoRothEA confidence C]; Srebf2 [ReMap, DoRothEA confidence D]